D-gluconate degradation in Aspergillus fumigatiaffinis

Class: Carbohydrate acid metabolism. Proteins placed by automatic annotation (unreviewed entries).

Member: gluconokinase (EC 2.7.1.12). Genes: CNMCM6805_008789 (A0A8H4H3S6)
  D-gluconate + ATP = 6-phospho-D-gluconate + ADP + H(+) [RHEA:19433]
